Ether lipid biosynthesis in Chloroceryle aenea

Class: Glycerolipid metabolism. Proteins placed by automatic annotation (unreviewed entries).

Member: alkylglycerone-phosphate synthase (EC 2.5.1.26). Genes: Agps_1 (CHLAEN_R03426, A0A7K9U804), Agps_0 (CHLAEN_R03425, A0A7K9U8K9), Agps_2 (CHLAEN_R03427, A0A7K9U922)
  a long chain fatty alcohol + a 1-acylglycerone 3-phosphate = a 1-O-alkylglycerone 3-phosphate + a long-chain fatty acid + H(+) [RHEA:36171]
